# Predicted complex NANOS1-PEX5-PHYH
Organism: Homo sapiens
Complex Portal accession: CPX-21384

Components:
PHYH (Phytanoyl-CoA dioxygenase, peroxisomal, UniProt O14832)
PEX5 (Peroxisomal targeting signal 1 receptor, UniProt P50542)
NANOS1 (Nanos homolog 1, UniProt Q8WY41)

hu.MAP: huMAP3_06513.1
Evidence: machine learning method evidence used in automatic assertion (ECO:0008004)